Organism: Arthrobacter pityocampae. Proteins placed by automatic annotation (unreviewed entries).

Other members. Genes: C4K88_10375 (A0A2S5IXP9)

Pathway: acetoin degradation (ketone degradation) in Arthrobacter pityocampae.
